Organism: Fragaria vesca
Source: MapMan bin assignment (PLAZA 5.0)

Monolignol biosynthesis (31):
FvH4_1g06840, FvH4_1g06841, FvH4_1g06851, FvH4_1g06860, FvH4_1g06890, FvH4_1g12210, FvH4_1g13960, FvH4_1g14010, FvH4_1g14011, FvH4_1g15650, FvH4_1g16790, FvH4_1g29330, FvH4_1g29440, FvH4_2g05132, FvH4_2g05780, FvH4_2g10300, FvH4_2g41250, FvH4_2g41261, FvH4_4g08180, FvH4_4g23870, FvH4_4g23880, FvH4_5g15140, FvH4_5g34830, FvH4_5g35170, FvH4_5g39160,
FvH4_6g28410, FvH4_6g28680, FvH4_6g30610, FvH4_6g40100, FvH4_7g29310, FvH4_7g32990

Monolignol conjugation and polymerization (12):
FvH4_2g39290, FvH4_7g23980, FvH4_3g34340, FvH4_1g26300, FvH4_3g05920, FvH4_3g38140, FvH4_3g34310, FvH4_6g11960, FvH4_1g12490, FvH4_3g34100, FvH4_6g13390, FvH4_6g13430

Monolignol glycosylation and deglycosylation (1):
FvH4_3g02481

MapMan bin: Cell wall organisation > lignin
Identifier: 21.6
Parent bin: Cell wall organisation
Child terms with annotated genes: Cell wall organisation > lignin > monolignol biosynthesis (31); Cell wall organisation > lignin > monolignol conjugation and polymerization (12); Cell wall organisation > lignin > monolignol glycosylation and deglycosylation (1)
